Tetrahydrofolate biosynthesis in Lentilactobacillus senioris DSM 24302 = JCM 17472

Class: Cofactor biosynthesis. Proteins placed by automatic annotation (unreviewed entries).

Sub-pathway: 5,6,7,8-tetrahydrofolate from 7,8-dihydrofolate
Step 1 of 1: dihydrofolate reductase (EC 1.5.1.3). Genes: FC56_GL000536 (A0A0R2D081)
  (6S)-5,6,7,8-tetrahydrofolate + NADP(+) = 7,8-dihydrofolate + NADPH + H(+) [RHEA:15009]
